RNA degradation - Eggerthella lenta
KEGG pathway ele03018
Organism: Eggerthella lenta (Prokaryotes > Bacteria > Actinomycetota > Eggerthella)
Projected from a reference pathway through KEGG orthologs, so not all of it need apply to this organism.
Class: Genetic Information Processing > Folding, sorting and degradation

The correct processing, quality control and turnover of cellular RNA molecules are critical to many aspects in the expression of genetic information. In eukaryotes, two major pathways of mRNA decay exist and both pathways are initiated by poly(A) shortening of the mRNA. In the 5' to 3' pathway, this is followed by decapping which then permits the 5' to 3' exonucleolytic degradation of transcripts. In the 3' to 5' pathway, the exosome, a large multisubunit complex, plays a key role. The exosome exists in archaeal cells, too. In bacteria, endoribonuclease E, a key enzyme involved in RNA decay and processing, organizes a protein complex called degradosome. RNase E or R interacts with the phosphate-dependent exoribonuclease polynucleotide phosphorylase, DEAD-box helicases, and additional factors in the RNA-degrading complex.

Genes:
- Elen_2794: enolase [K01689; EC 4.2.1.11]
- Elen_1628: Polyribonucleotide nucleotidyltransferase [K00962; EC 2.7.7.8]
- Elen_1185: DEAD/DEAH box helicase domain protein [K11927; EC 5.6.2.7]
- Elen_1240: DEAD/DEAH box helicase domain protein [K11927; EC 5.6.2.7]
- Elen_2450: DEAD/DEAH box helicase domain protein [K11927; EC 5.6.2.7]
- Elen_1993: VacB and RNase II family 3'-5' exoribonuclease [K12573; EC 3.1.13.1]
- Elen_1066: ATP-dependent DNA helicase RecQ [K03654; EC 5.6.2.4]
- Elen_1088: transcription termination factor Rho [K03628]
- Elen_1617: RNA binding metal dependent phosphohydrolase [K18682; EC 3.1.-.-]
- Elen_1625: beta-lactamase domain protein [K12574; EC 3.1.-.-]
- Elen_0286: 2-alkenal reductase [K04043]
- Elen_3072: chaperone protein DnaK [K04043]
- Elen_2820: chaperonin GroEL [K04077; EC 5.6.1.7]
- Elen_2964: chaperonin GroEL [K04077; EC 5.6.1.7]
- Elen_0719: Polyphosphate kinase [K00937; EC 2.7.4.1]
